Organism: Cuscuta campestris. Proteins placed by automatic annotation (unreviewed entries).

Other members. Genes: CCAM_LOCUS3497 (A0A484K6Y7), CCAM_LOCUS10883 (A0A484KZC9), CCAM_LOCUS10882 (A0A484L0C4), CCAM_LOCUS17018 (A0A484LFM3), CCAM_LOCUS22528 (A0A484LW53), CCAM_LOCUS26796 (A0A484M853), CCAM_LOCUS35545 (A0A484MYY2), CCAM_LOCUS40375 (A0A484NCF1), CCAM_LOCUS40513 (A0A484NDY4), CCAM_LOCUS40512 (A0A484NE88), CCAM_LOCUS40500 (A0A484NFU8)

Pathway: oxylipin biosynthesis (lipid metabolism) in Cuscuta campestris.
